# Base excision repair - Taylorella equigenitalis 14/56
KEGG pathway teg03410
Organism: Taylorella equigenitalis 14/56 (Prokaryotes > Bacteria > Betaproteobacteria > Taylorella)
The steps and any description are KEGG's general ones. This genome's genes are matched to them by orthology.
Class: Genetic Information Processing > Replication and repair

Base excision repair (BER) is the predominant DNA damage repair pathway for the processing of small base lesions, derived from oxidation and alkylation damages. BER is normally defined as DNA repair initiated by lesion-specific DNA glycosylases and completed by either of the two sub-pathways: short-patch BER where only one nucleotide is replaced and long-patch BER where 2-13 nucleotides are replaced. Each sub-pathway of BER relies on the formation of protein complexes that assemble at the site of the DNA lesion and facilitate repair in a coordinated fashion. This process of complex formation appears to provide an increase in specificity and efficiency to the BER pathway, thereby facilitating the maintenance of genome integrity by preventing the accumulation of highly toxic repair intermediates.

## Genes
KUK_0072: putative endonuclease [K10773; EC 3.2.2.-, 4.2.99.18]
ung (KUK_0386): uracil-DNA glycosylase [K03648; EC 3.2.2.27]
mutM (KUK_0216): formamidopyrimidine-DNA glycosylase [K10563; EC 3.2.2.23, 4.2.99.18]
KUK_0086: putative uracil-DNA glycosylase [K21929; EC 3.2.2.27]
KUK_1430: putative endonuclease [K01142; EC 3.1.11.2]
xthA (KUK_0683): exodeoxyribonuclease III [K01142; EC 3.1.11.2]
polA (KUK_0218): DNA polymerase I [K02335; EC 2.7.7.7]
recJ (KUK_0517): single-stranded-DNA-specific exonuclease [K07462; EC 3.1.-.-]
ligA (KUK_0082): DNA ligase [K01972; EC 6.5.1.2]
